Organism: Zea mays P39
Source: MaizeGDB_E2P2_P39 E2P2 pathway table (computationally predicted pathway/genome database)

Reactions in order:
1. an acyl-[acyl-carrier protein] + H2O => a fatty acid + a soluble [acyl-carrier protein] + H+ (EC 3.1.2.14)
   enzyme: oleoyl-[acyl-carrier-protein] hydrolase, encoded by Zm00040ab101470, Zm00040ab109460, Zm00040ab287960, Zm00040ab294950, Zm00040ab338310, Zm00040ab401420, Zm00040ab410200, Zm00040ab461340

Genes (8): Zm00040ab101470, Zm00040ab109460, Zm00040ab287960, Zm00040ab294950, Zm00040ab338310, Zm00040ab401420, Zm00040ab410200, Zm00040ab461340

Pathway name: acyl-[acyl-carrier protein] thioesterase pathway

Identifier: PWY-5142
Synonyms: acyl-ACP thioesterase pathway; acyl-[acp] thioesterase pathway
Pathway class: Fatty Acid and Lipid Biosynthesis
Linked pathways: a fatty acid -> long-chain fatty acid activation
Evidence in the reference record: computational

Summary (from the reference record of this pathway):
Acyl-ACP thioesterase releases free fatty acids from Acyl-ACPs, synthesized from de novo fatty acid biosynthesis (see fatty acid elongation -- saturated). The reaction terminates fatty acid biosynthesis. In plants, fatty acid biosynthesis occurs in the plastid and thus requires plastid-localized acyl-ACP thioesterases. The main products of acyl-ACP thioesterase are oleate (C18:0) and to a lesser extent palmitate (C16:0) in the vegetative tissues of all plants. The released free fatty acids are re-esterified to coenzyme A in the plastid envelope and exported out of plastid. There are two isoforms of acyl-ACP thioesterase, FatA and FatB. Substrate specificity of these isoforms determines the chain length and level of saturated fatty acids in plants. The highest activity of FatA is with C18:1-ACP. FatA has very low activities towards other acyl-ACPs when compared with C18:1-ACP. FatB has highest activity with C16:0-ACP. It also has significant high activity with C18:1-ACP, followed by C18:0-ACP and C16:1-ACP. Kinetics studies of FatA and FatB indicate that their substrate specificities with different acyl-ACPs came from the Kcat values, rather than from Km. Km values of the two isoforms with different substrates are similar, in the micromolar order. Domain swapping of FatA and FatB indicates the N-terminus of the isoforms determines their substrate specificities[PMID 12061798]. For those plants which predominantly accumulate medium-chain length saturated fatty acids in seeds, they evolved with specialized FatB and/or FatA thioesterases[PMID 11337402]. For example, laurate (12:0) is the predominant seed oil in coconut. Correspondingly, the medium-chain specific acyl-ACP thioesterase activity was detected in coconut seeds.
